# Streptomycin biosynthesis - Microbacterium betulae
KEGG pathway mbet00521
Organism: Microbacterium betulae (Prokaryotes > Bacteria > Actinomycetota > Microbacterium)
Genes are placed on KEGG's reference pathway by orthology. The organism may not use every step.
Class: Metabolism > Biosynthesis of other secondary metabolites

## dTDP-L-Rha biosynthesis, Glc-1P => dTDP-L-Rha (module M00793, complete in this genome)
(1) D-Glucose 1-phosphate => dTDP-glucose. dTTP + D-Glucose 1-phosphate <=> Diphosphate + dTDP-glucose (R02328, EC 2.7.7.24). Catalysed by glucose-1-phosphate thymidylyltransferase: rfbA (N8K70_05715).
(2) dTDP-glucose => dTDP-4-oxo-6-deoxy-D-glucose. dTDP-glucose <=> dTDP-4-oxo-6-deoxy-D-glucose + H2O (R06513, EC 4.2.1.46). Catalysed by dTDP-glucose 4,6-dehydratase: rfbB (N8K70_05710).
(3) dTDP-4-oxo-6-deoxy-D-glucose <=> dTDP-4-dehydro-beta-L-rhamnose (R06514, EC 5.1.3.13). Catalysed by dTDP-4-dehydrorhamnose 3,5-epimerase/reductase: N8K70_05705.
(4) dTDP-4-dehydro-beta-L-rhamnose => dTDP-L-rhamnose. dTDP-L-rhamnose + NADP+ <=> dTDP-4-dehydro-beta-L-rhamnose + NADPH + H+ (R02777, EC 1.1.1.133). Catalysed by dTDP-4-dehydrorhamnose 3,5-epimerase/reductase: N8K70_05705.

## Further reactions
- D-Glucose 1-phosphate <=> D-Glucose 6-phosphate (R08639, EC 5.4.2.2). Catalysed by phosphoglucomutase: pgm (N8K70_14120).
- 1D-myo-Inositol 3-phosphate => myo-Inositol. 1D-myo-Inositol 3-phosphate + H2O <=> myo-Inositol + Orthophosphate (R01187, EC 3.1.3.25). Catalysed by myo-inositol-1(or 4)-monophosphatase: N8K70_02905.
- myo-Inositol => 2,4,6/3,5-Pentahydroxycyclohexanone. myo-Inositol + NAD+ <=> 2,4,6/3,5-Pentahydroxycyclohexanone + NADH + H+ (R01183, EC 1.1.1.18). Catalysed by myo-inositol 2-dehydrogenase / D-chiro-inositol 1-dehydrogenase: iolG (N8K70_14180).
- D-Glucose => D-Glucose 6-phosphate. ATP + D-Glucose <=> ADP + D-Glucose 6-phosphate (R00299, EC 2.7.1.2). Catalysed by glucokinase: N8K70_00365, N8K70_04840, N8K70_16755.

## Modules complete in this genome
- dTDP-L-Rha biosynthesis, Glc-1P => dTDP-L-Rha (M00793)
